# C5-Branched dibasic acid metabolism - Nautilia sp. PV-1
KEGG pathway nap00660
Organism: Nautilia sp. PV-1 (Prokaryotes > Bacteria > Campylobacterota > Nautilia)
The steps and any description are KEGG's general ones. This genome's genes are matched to them by orthology.
Class: Metabolism > Carbohydrate metabolism

Isoleucine biosynthesis, pyruvate => 2-oxobutanoate (module M00535, partly present):
(1) Pyruvate => (R)-2-Methylmalate. Reaction R07399. No gene is listed for this step.
(2) (R)-2-Methylmalate <=> 2-Methylmaleate. (R)-2-Methylmalate <=> 2-Methylmaleate + H2O (R03896, EC 4.2.1.35). Catalysed by 3-isopropylmalate/(R)-2-methylmalate dehydratase large subunit: leuC (C3L23_09170); 3-isopropylmalate/(R)-2-methylmalate dehydratase small subunit: leuD (C3L23_06565).
(3) 2-Methylmaleate <=> D-erythro-3-Methylmalate. 2-Methylmaleate + H2O <=> D-erythro-3-Methylmalate (R03898, EC 4.2.1.35). Catalysed by 3-isopropylmalate/(R)-2-methylmalate dehydratase large subunit: leuC; 3-isopropylmalate/(R)-2-methylmalate dehydratase small subunit: leuD.
(4) D-erythro-3-Methylmalate <=> 2-Oxobutanoate. 2-Oxobutanoate + CO2 + NADH + H+ <=> D-erythro-3-Methylmalate + NAD+ (R00994, EC 1.1.1.85). Catalysed by 3-isopropylmalate dehydrogenase: leuB (C3L23_06570).

Further reactions:
* Pyruvate => Parapyruvate. Parapyruvate <=> 2 Pyruvate (R00008, EC 4.1.3.17). Catalysed by 4-hydroxy-4-methyl-2-oxoglutarate aldolase: C3L23_08575.
* Pyruvate => (S)-2-Acetolactate. (S)-2-Acetolactate + CO2 <=> 2 Pyruvate (R00226, EC 2.2.1.6). Catalysed by acetolactate synthase I/II/III large subunit: ilvB (C3L23_04180); acetolactate synthase I/III small subunit: C3L23_04185.
* Itaconate <=> Itaconyl-CoA. ATP + Itaconate + CoA <=> ADP + Orthophosphate + Itaconyl-CoA (R02404, EC 6.2.1.5). Catalysed by succinyl-CoA synthetase alpha subunit: C3L23_06480; succinyl-CoA synthetase beta subunit: C3L23_06485.
